Butanoate metabolism - Ectothiorhodospira sp. BSL-9
KEGG pathway ebs00650
Organism: Ectothiorhodospira sp. BSL-9 (Prokaryotes > Bacteria > other Gammaproteobacteria > Ectothiorhodospira)
Genes are placed on KEGG's reference pathway by orthology. The organism may not use every step.
Class: Metabolism > Carbohydrate metabolism

Reactions:
Acetyl-CoA <=> Acetoacetyl-CoA. 2 Acetyl-CoA <=> CoA + Acetoacetyl-CoA (R00238, EC 2.3.1.9). Catalysed by acetyl-CoA C-acetyltransferase: ECTOBSL9_1891.
(S)-3-Hydroxy-3-methylglutaryl-CoA => Acetoacetate + Acetyl-CoA. (S)-3-Hydroxy-3-methylglutaryl-CoA <=> Acetyl-CoA + Acetoacetate (R01360, EC 4.1.3.4). Catalysed by hydroxymethylglutaryl-CoA lyase: ECTOBSL9_3144.
Succinate semialdehyde => Succinate. Succinate semialdehyde + NAD+ + H2O <=> Succinate + NADH + H+ (R00713, EC 1.2.1.16). Catalysed by succinate-semialdehyde dehydrogenase / glutarate-semialdehyde dehydrogenase: ECTOBSL9_0358.
Succinate semialdehyde => Succinate. Succinate semialdehyde + NADP+ + H2O <=> Succinate + NADPH + H+ (R00714, EC 1.2.1.16, 1.2.1.79). Catalysed by succinate-semialdehyde dehydrogenase / glutarate-semialdehyde dehydrogenase: ECTOBSL9_0358.
Acetoacetate => Acetoacetyl-CoA. ATP + Acetoacetate + CoA <=> AMP + Diphosphate + Acetoacetyl-CoA (R01357, EC 6.2.1.16). Catalysed by acetoacetyl-CoA synthetase: ECTOBSL9_3147.
Succinate <=> Fumarate. Quinone + Succinate <=> Hydroquinone + Fumarate (R02164, EC 1.3.5.1). Catalysed by succinate dehydrogenase flavoprotein subunit: ECTOBSL9_3173; succinate dehydrogenase iron-sulfur subunit: ECTOBSL9_3174; succinate dehydrogenase cytochrome b subunit: ECTOBSL9_3171; succinate dehydrogenase membrane anchor subunit: ECTOBSL9_3172; succinate dehydrogenase flavoprotein subunit: ECTOBSL9_2585; succinate dehydrogenase iron-sulfur subunit: ECTOBSL9_2584; succinate dehydrogenase subunit C: ECTOBSL9_2583; succinate dehydrogenase subunit D: ECTOBSL9_2582.
Pyruvate => (S)-2-Acetolactate. (S)-2-Acetolactate + CO2 <=> 2 Pyruvate (R00226, EC 2.2.1.6). Catalysed by acetolactate synthase I/II/III large subunit: ECTOBSL9_0208, ECTOBSL9_1260; acetolactate synthase I/III small subunit: ECTOBSL9_0207; acetolactate synthase II small subunit: ECTOBSL9_1261.
Pyruvate => Acetyl-CoA. 2 Reduced ferredoxin + Acetyl-CoA + CO2 + 2 H+ <=> 2 Oxidized ferredoxin + Pyruvate + CoA (R01196, EC 1.2.7.1). Catalysed by pyruvate-ferredoxin/flavodoxin oxidoreductase: ECTOBSL9_1385.
(R)-3-Hydroxybutanoyl-CoA <=> Acetoacetyl-CoA. (R)-3-Hydroxybutanoyl-CoA + NADP+ <=> Acetoacetyl-CoA + NADPH + H+ (R01977, EC 1.1.1.36). Catalysed by acetoacetyl-CoA reductase: ECTOBSL9_1894.
(R)-3-Hydroxybutanoyl-CoA <=> Poly-beta-hydroxybutyrate. n (R)-3-Hydroxybutanoyl-CoA <=> Poly-beta-hydroxybutyrate + n CoA (R04254, EC 2.3.1.304). Catalysed by poly[(R)-3-hydroxyalkanoate] polymerase subunit PhaC: ECTOBSL9_1889.

Compounds on the reference map, across all species:
Pyruvate; Acetyl-CoA; L-Glutamate; 2-Oxoglutarate; Succinate; Succinyl-CoA; Fumarate; Methanol; Butanoyl-CoA; Acetoacetate; Acetone; Succinate semialdehyde; Butanoic acid; Acetoacetyl-CoA; 4-Aminobutanoate; (S)-3-Hydroxy-3-methylglutaryl-CoA; (R)-Malate; Diacetyl; (R)-Acetoin; Crotonoyl-CoA; 4-Hydroxybutanoic acid; (R)-3-Hydroxybutanoate; (S)-3-Hydroxybutanoyl-CoA; Maleic acid; Butanal; (S)-Acetoin; Propan-2-ol; Vinylacetyl-CoA; Glutaconyl-1-CoA; Butanoylphosphate; 2-Hydroxyglutarate; (R,R)-Butane-2,3-diol; (S,S)-Butane-2,3-diol; 2-Hydroxyglutaryl-CoA; (R)-3-Hydroxybutanoyl-CoA; (R)-3-((R)-3-Hydroxybutanoyloxy)butanoate; (S)-2-Acetolactate; 1-Butanol; Poly-beta-hydroxybutyrate; 3-Butynoate; 3-Butyn-1-al; 3-Butyn-1-ol; 4-Hydroxybutyryl-CoA; Methyl acetate; meso-2,3-Butanediol; Propane; Butane

Related pathways:
Glycolysis / Gluconeogenesis; Citrate cycle (TCA cycle); Alanine, aspartate and glutamate metabolism; Arginine and proline metabolism; Pyruvate metabolism; Vitamin B6 metabolism
